# Naphthalene degradation - Chloroflexus aurantiacus
KEGG pathway cau00626
Organism: Chloroflexus aurantiacus (Prokaryotes > Bacteria > Chloroflexota > Chloroflexus)
Projected from a reference pathway through KEGG orthologs, so not all of it need apply to this organism.
Class: Metabolism > Xenobiotics biodegradation and metabolism

Reactions
1-Hydroxymethylnaphthalene => 1-Naphthaldehyde. 1-Hydroxymethylnaphthalene + NAD+ <=> 1-Naphthaldehyde + NADH + H+ (R06917, EC 1.1.1.1). Catalysed by alcohol dehydrogenase: Caur_1113; alcohol dehydrogenase, propanol-preferring: Caur_1113, Caur_2281, Caur_2809.
(2-Naphthyl)methanol => 2-Naphthaldehyde. (2-Naphthyl)methanol + NAD+ <=> 2-Naphthaldehyde + NADH + H+ (R06927, EC 1.1.1.1). Catalysed by alcohol dehydrogenase: Caur_1113; alcohol dehydrogenase, propanol-preferring: Caur_1113, Caur_2281, Caur_2809.
